Redox homeostasis > controlled reactive oxygen generation > xanthine dehydrogenase
Micromonas commoda, MapMan bin assignment (PLAZA 5.0)

Identifier: 10.1.2
Parent bin: Redox homeostasis > controlled reactive oxygen generation

Genes assigned to this bin (1):
- MCO15G310
